L-valine biosynthesis in Flavobacterium noncentrifugens

Class: Amino-acid biosynthesis. Proteins placed by automatic annotation (unreviewed entries).

Sub-pathway: L-valine from pyruvate
Step 4 of 4: branched-chain-amino-acid transaminase (EC 2.6.1.42). Genes: SAMN04487935_3402 (A0A1G9BYG7)
  L-isoleucine + 2-oxoglutarate = (S)-3-methyl-2-oxopentanoate + L-glutamate [RHEA:24801]
  L-valine + 2-oxoglutarate = 3-methyl-2-oxobutanoate + L-glutamate [RHEA:24813]
  L-leucine + 2-oxoglutarate = 4-methyl-2-oxopentanoate + L-glutamate [RHEA:18321]
Step 4 of 4: branched-chain-amino-acid transaminase (EC 2.6.1.42). Genes: SAMN04487935_0060 (A0A1G8RE67)
  L-valine + 2-oxoglutarate = 3-methyl-2-oxobutanoate + L-glutamate [RHEA:24813]
  L-isoleucine + 2-oxoglutarate = (S)-3-methyl-2-oxopentanoate + L-glutamate [RHEA:24801]
  L-leucine + 2-oxoglutarate = 4-methyl-2-oxopentanoate + L-glutamate [RHEA:18321]
